# C1QL4
Organism: Sus scrofa

Receptors in cell-cell communication lists:
1. ADGRB3: listed by ConnectomeDB2025; inferred from the human pair; PMID 21262840